EMBL GEMs Mycobacterium franklinii CV002: Membrane Metabolism
Organism: Mycobacterium franklinii CV002
10 reactions and 3 genes.
The model file names no subsystems; reactions are grouped by the subsystem or pathway that their identifiers have in BiGG, VMH, KEGG or MetaCyc, so a group may be only a fragment of its pathway.

reaction | equation | compartment | EC | gene rule | PMID
FASm220 | 3 H+ + (S)-Methylmalonyl-CoA + 2 NADPH + Arachidic acid → CO2 + CoA + H2O + 2 NADP+ + Methyl behenic acid | cytosol | - | WP_078334536.1 | -
FASm240 | 3 H+ + (S)-Methylmalonyl-CoA + 2 NADPH + Methyl behenic acid → CO2 + CoA + H2O + 2 NADP+ + Dimethyl lignoceric acid | cytosol | - | WP_078334536.1 | -
FASm260 | 3 H+ + (S)-Methylmalonyl-CoA + 2 NADPH + Dimethyl lignoceric acid → CO2 + CoA + H2O + 2 NADP+ + Tri-methyl hexacosanoate | cytosol | - | WP_078334536.1 | -
FASm280 | 3 H+ + (S)-Methylmalonyl-CoA + 2 NADPH + Tri-methyl hexacosanoate → CO2 + CoA + H2O + 2 NADP+ + Tetra-methyl octacosanoate | cytosol | - | WP_078334536.1 | -
PDIMAS | 2 H+ + 2 Tetra-methyl octacosanoate + Phthiocerol A → 2 H2O + Phthiocerol dimycocerosate A (Mtb) | cytosol | - | WP_078334137.1 | -
ARACHTA | Acyl carrier protein + Arachidyl coenzyme A ⇌ CoA + Eicosanoyl-ACP (n-C20:0) | cytosol | - | - | -
PREPTHS | 14 H+ + 2 Malonyl-CoA + 2 (S)-Methylmalonyl-CoA + 10 NADPH + Eicosanoyl-ACP (n-C20:0) → 2 CO2 + 4 CoA + 5 H2O + 10 NADP+ + Phthiocerol precursor bound ACP | cytosol | - | - | -
PREPHACPH | H2O + Phthiocerol precursor bound ACP → Acyl carrier protein + H+ + Phthiocerol precursor | cytosol | - | WP_078332708.1 | -
PHTHDLS | H+ + Phthiocerol precursor → CO2 + Phthiodolone | cytosol | - | - | -
PHTHS | S-Adenosyl-L-methionine + NADPH + Phthiodolone → S-Adenosyl-L-homocysteine + NADP+ + Phthiocerol A | cytosol | - | - | -